Organism: Solanum tuberosum
Source: MapMan bin assignment (PLAZA 5.0)

Genes assigned to this bin (3):
- LOC102601048 (ribose-phosphate pyrophosphokinase 4)
- PGSC0003DMG400013675
- PGSC0003DMG400021283

MapMan bin: Amino acid metabolism > biosynthesis > glutamate family > histidine > ribose-phosphate diphosphokinase
Identifier: 4.1.1.2.1
Parent bin: Amino acid metabolism > biosynthesis > glutamate family > histidine
